One subsystem of ecModel_batch_improved (Yeast-Species-GEMs, ec_Kluyveromyces_marxianus_GEM), a genome-scale metabolic model of Kluyveromyces marxianus: 6 reactions and 2 genes.

- 2 acetyl-CoA => acetoacetyl-CoA + CoA in the cytoplasm. acetyl-CoA C-acetyltransferase (EC 2.3.1.9), encoded by W0THR7_KLUMD.
- acetoacetyl-CoA + CoA => 2 acetyl-CoA in the cytoplasm. acetyl-CoA C-acetyltransferase (reversible) (EC 2.3.1.9), encoded by W0THR7_KLUMD.
- acetoacetyl-CoA + acetyl-CoA + H2O + 6.03865e-05 prot_W0TFZ8 => 3-hydroxy-3-methylglutaryl-CoA + CoA + H+ in the cytoplasm. hydroxymethylglutaryl CoA synthase (No1), encoded by W0TFZ8_KLUMD.
- 2 acetyl-CoA => acetoacetyl-CoA + CoA in the mitochondrion. acetyl-CoA C-acetyltransferase (EC 2.3.1.9), encoded by W0THR7_KLUMD.
- acetoacetyl-CoA + CoA => 2 acetyl-CoA in the mitochondrion. acetyl-CoA C-acetyltransferase (reversible) (EC 2.3.1.9), encoded by W0THR7_KLUMD.
- acetoacetyl-CoA [mitochondrion] + acetyl-CoA [mitochondrion] + H2O [mitochondrion] + 6.03865e-05 prot_W0TFZ8 [cytoplasm] => 3-hydroxy-3-methylglutaryl-CoA [mitochondrion] + CoA [mitochondrion] + H+ [mitochondrion]. hydroxymethylglutaryl CoA synthase (No1), encoded by W0TFZ8_KLUMD.

Subsystem: Synthesis and degradation of ketone bodies